L-kynurenine degradation in Rhodovulum euryhalinum

Class: Amino-acid degradation. Proteins placed by automatic annotation (unreviewed entries).

Sub-pathway: L-alanine and anthranilate from L-kynurenine
Step 1 of 1: kynureninase (EC 3.7.1.3). Genes: kynU (EV655_11098, A0A4R2KA71)
  L-kynurenine + H2O = anthranilate + L-alanine + H(+) [RHEA:16813]
  3-hydroxy-L-kynurenine + H2O = 3-hydroxyanthranilate + L-alanine + H(+) [RHEA:25143]
